7,8-dihydroneopterin triphosphate biosynthesis in Reichenbachiella agariperforans

Class: Cofactor biosynthesis. Proteins placed by automatic annotation (unreviewed entries).

Sub-pathway: 7,8-dihydroneopterin triphosphate from GTP
Step 1 of 1: GTP cyclohydrolase I (EC 3.5.4.16). Genes: folE (SAMN04488028_106125, A0A1M6TPI0)
  GTP + H2O = 7,8-dihydroneopterin 3'-triphosphate + formate + H(+) [RHEA:17473]
